Phosphatidylglycerol biosynthesis in Thermolongibacillus altinsuensis

Class: Phospholipid metabolism. Proteins placed by automatic annotation (unreviewed entries).

Sub-pathway: phosphatidylglycerol from CDP-diacylglycerol
Step 1 of 2: CDP-diacylglycerol--glycerol-3-phosphate 1-phosphatidyltransferase (EC 2.7.8.5). Genes: EDD69_12024 (A0A4R1QKC5)
  a CDP-1,2-diacyl-sn-glycerol + sn-glycerol 3-phosphate = a 1,2-diacyl-sn-glycero-3-phospho-(1'-sn-glycero-3'-phosphate) + CMP + H(+) [RHEA:12593]
